Asparagine biosynthesis in Alkalicella caledoniensis LB2

Genome GCF_014467015.1 (Clostridia); 2 of 2 orthologous groups present.

- AsnA, Asparagine synthetase A (COG2502; EC 6.3.1.1): HYG86_RS03780 (WP_213167615.1, 336 aa)
- AsnB, Asparagine synthetase B (glutamine-hydrolyzing) (COG0367; EC 6.3.5.4): HYG86_RS07190 (WP_213168397.1, 614 aa), HYG86_RS13650 (WP_213166141.1, 612 aa)
